# Protein homeostasis > ubiquitin-proteasome system > 26S proteasome > 20S core particle > alpha-type components > component alpha type-1

Organism: Secale cereale
Source: MapMan bin assignment (PLAZA 5.0)

Genes assigned to this bin (3):
- GWHGASIY007350
- GWHGASIY037390
- GWHGASIY037506

Identifier: 19.2.5.1.1.1
Parent bin: Protein homeostasis > ubiquitin-proteasome system > 26S proteasome > 20S core particle > alpha-type components
